Pathway: Nitrogen metabolism - Aestuariibaculum sp. YM273
KEGG pathway aest00910
Organism: Aestuariibaculum sp. YM273 (Prokaryotes > Bacteria > Bacteroidota > Aestuariibaculum)
Genes are placed on KEGG's reference pathway by orthology. The organism may not use every step.
Class: Metabolism > Energy metabolism

Assimilatory nitrate reduction, nitrate => ammonia (module M00531, partly present)
Step 1: Nitrate => Nitrite. Nitrite + H2O + 2 Oxidized ferredoxin <=> Nitrate + 2 Reduced ferredoxin (R00791, EC 1.7.7.2). Catalysed by ferredoxin-nitrate reductase: RBH94_15320.
Step 2: Nitrite => Ammonia. Ammonia + 3 NAD+ + 2 H2O <=> Nitrite + 3 NADH + 3 H+ (R00787, EC 1.7.1.15). Catalysed by nitrite reductase (NADH) large subunit: nirB (RBH94_15345); nitrite reductase (NADH) small subunit: nirD (RBH94_15340).

Further reactions
- Ammonia => L-Glutamine. ATP + L-Glutamate + Ammonia <=> ADP + Orthophosphate + L-Glutamine (R00253, EC 6.3.1.2). Catalysed by glutamine synthetase: RBH94_00635, RBH94_00640.
- L-Glutamate <=> Ammonia. L-Glutamate + NADP+ + H2O <=> 2-Oxoglutarate + Ammonia + NADPH + H+ (R00248, EC 1.4.1.13, 1.4.1.4). Catalysed by glutamate dehydrogenase (NADP+): gdhA (RBH94_04985); glutamate synthase (NADPH) large chain: gltB (RBH94_06790); glutamate synthase (NADPH) small chain: RBH94_06785.
- L-Glutamine => L-Glutamate. 2 L-Glutamate + NADP+ <=> L-Glutamine + 2-Oxoglutarate + NADPH + H+ (R00114, EC 1.4.1.13). Catalysed by glutamate synthase (NADPH) large chain: gltB; glutamate synthase (NADPH) small chain: RBH94_06785.
- CO2 => HCO3-. HCO3- + H+ <=> CO2 + H2O (R10092, EC 4.2.1.1). Catalysed by carbonic anhydrase: RBH94_06520, RBH94_06770; carbonic anhydrase: RBH94_04515.
- 2-Nitropropane => Nitrite. Ethylnitronate + Oxygen + Reduced FMN <=> Acetaldehyde + Nitrite + FMN + H2O (R00025, EC 1.13.12.16). Catalysed by nitronate monooxygenase: RBH94_12635.

Other genes on the map
- RBH94_15515: MFS transporter [K02575]
- RBH94_15200: CmpA/NrtA family ABC transporter substrate-binding protein [K15576]
- RBH94_15195: ABC transporter permease [K15577]
- RBH94_15190: ABC transporter ATP-binding protein [K15578; EC 7.3.2.4]
- RBH94_15185: ABC transporter ATP-binding protein [K15579]
